Pentose and glucuronate interconversions in Lactococcus raffinolactis 4877
Subsystem of AGORA2 Lactococcus raffinolactis 4877, a genome-scale metabolic model of Lactococcus raffinolactis 4877, version 2.01. It holds 11 reactions and 15 genes.
Reactions are grouped by the subsystem they have in other AGORA2 strains.

1. L-arabinitol:NADP oxidoreductase, EC 1.1.1.21
   L-arabinitol + Nicotinamide adenine dinucleotide phosphate ⇌ L-arabinose + proton + Nicotinamide adenine dinucleotide phosphate - reduced  (cytoplasm)
   Genes: g.25584.CDS.1851

2. L-arabinose isomerase, EC 5.3.1.4
   L-arabinose ⇌ L-Ribulose  (cytoplasm)
   Genes: g.25584.CDS.1495

3. 2-dehydro-3-deoxygluconokinase, EC 2.7.1.178, 2.7.1.45
   2-Dehydro-3-deoxy-D-gluconate + ATP → 2-Dehydro-3-deoxy-D-gluconate 6-phosphate + ADP + proton  (cytoplasm)
   Genes: 1215915.3.peg.676 or 1215915.3.peg.677 or 1215915.3.peg.712

4. D ribose aldose ketose isomerase
   D-ribose ⇌ D-ribulose  (cytoplasm)
   Genes: g.25584.CDS.1894

5. glucuronate isomerase (D-glucuronate), EC 5.3.1.12
   D-glucuronate ⇌ D-Fructuronate  (cytoplasm)
   Genes: g.25584.CDS.900

6. glucuronate isomerase (D-galacturonate), EC 5.3.1.12
   D-Galacturonate ⇌ D-Tagaturonate  (cytoplasm)
   Genes: g.25584.CDS.900

7. ATP:D-ribulose-5-phosphate 1-phosphotransferase, EC 2.7.1.19
   ATP + D-ribulose 5-phosphate(2-) ⇌ ADP + proton + D-Ribulose 1,5-bisphosphate  (cytoplasm)
   Genes: g.25584.CDS.1285

8. L-ribulose-5-phosphate 3-epimerase
   L-Ribulose 5-phosphate ⇌ L-Xylulose 5-phosphate  (cytoplasm)
   Genes: 1215915.3.2168_38.peg

9. Rhamnulose-1-phosphate aldolase (xylulose-1-phosphate), EC 4.1.2.19
   L-Xylulose 1-phosphate → Dihydroxyacetone phosphate + glycolaldehyde  (cytoplasm)
   Genes: g.25584.CDS.336 or g.25584.CDS.840

10. UDPglucoseNAD+ oxidoreductase, EC 1.1.1.22
   Water + 2 Nicotinamide adenine dinucleotide + UDPglucose ⇌ 3 proton + 2 Nicotinamide adenine dinucleotide - reduced + UDP-D-glucuronate  (cytoplasm)
   Genes: g.25584.CDS.1775 or g.25584.CDS.429 or g.25584.CDS.1286

11. xylose isomerase, EC 5.3.1.5
   aldehydo-D-xylose ⇌ D-xylulose  (cytoplasm)
   Genes: g.25584.CDS.1829

Genes: g.25584.CDS.1851, g.25584.CDS.1495, 1215915.3.peg.676, 1215915.3.peg.677, 1215915.3.peg.712, g.25584.CDS.1894, g.25584.CDS.900, g.25584.CDS.1285, 1215915.3.2168_38.peg, g.25584.CDS.336, g.25584.CDS.840, g.25584.CDS.1775, g.25584.CDS.429, g.25584.CDS.1286, g.25584.CDS.1829